Chromatin organisation > nucleosome remodeling > ISWI chromatin remodeling complexes > shared ATPase component (CHR11/CHR17)
Physcomitrium patens, MapMan bin assignment (PLAZA 5.0)

Identifier: 12.4.2.1
Parent bin: Chromatin organisation > nucleosome remodeling > ISWI chromatin remodeling complexes

Genes assigned to this bin (2):
- LOC112284849 (putative chromatin-remodeling complex ATPase chain)
- LOC112288589 (putative chromatin-remodeling complex ATPase chain)
